Organism: Marchantia polymorpha
Source: MapMan bin assignment (PLAZA 5.0)

Genes assigned to this bin (1):
- Mapoly0006s0234

MapMan bin: RNA biosynthesis > RNA polymerase II-dependent transcription > transcription elongation > ELONGATOR transcription elongation complex > component ELP4
Identifier: 15.3.5.2.4
Parent bin: RNA biosynthesis > RNA polymerase II-dependent transcription > transcription elongation > ELONGATOR transcription elongation complex
